Organism: uncultured Gellertiella, genome GCF_963457605.1 (Alphaproteobacteria); 2 of 2 orthologous groups of one pathway present.

- AdhE, Succinate-semialdehyde dehydrogenase (COG1012; EC 1.2.1.16): R2K59_RS01445 (WP_316654098.1, 497 aa), R2K59_RS04465 (WP_316655070.1, 461 aa), R2K59_RS07005 (WP_316655892.1, 475 aa), R2K59_RS07100 (WP_316655914.1, 475 aa), R2K59_RS07210 (WP_316655954.1, 477 aa), R2K59_RS09155 (WP_316656671.1, 498 aa), R2K59_RS11065 (WP_316651175.1, 494 aa), R2K59_RS11120 (WP_316651196.1, 505 aa), R2K59_RS12330 (WP_316651607.1, 494 aa), R2K59_RS12480 (WP_316651672.1, 513 aa), R2K59_RS14475 (WP_316652469.1, 498 aa), R2K59_RS16070 (WP_316657138.1, 487 aa)
- PutA, Proline dehydrogenase (COG0506; EC 1.5.5.2): R2K59_RS05220 (WP_316655303.1, 1039 aa)

Pathway or system: Proline degradation.
